Organism: Clostridium neonatale. Proteins placed by automatic annotation (unreviewed entries).

Sub-pathway: 1-deoxy-D-xylulose 5-phosphate from D-glyceraldehyde 3-phosphate and pyruvate
Step 1 of 1: 1-deoxy-D-xylulose-5-phosphate synthase (EC 2.2.1.7). Genes: dxs (CQ394_03490, A0A2A7MGG9)
  D-glyceraldehyde 3-phosphate + pyruvate + H(+) = 1-deoxy-D-xylulose 5-phosphate + CO2 [RHEA:12605]

Not placed at a step:
Other members. Genes: CQ394_08075 (A0A2A7MJX5)

Pathway: 1-deoxy-D-xylulose 5-phosphate biosynthesis (metabolic intermediate biosynthesis) in Clostridium neonatale.
